Organism: Paraeggerthella hongkongensis. Proteins placed by automatic annotation (unreviewed entries).

Member: purine-nucleoside phosphorylase (EC 2.4.2.1). Genes: DMP08_07250 (A0A3N0B9A0)
  a purine 2'-deoxy-D-ribonucleoside + phosphate = a purine nucleobase + 2-deoxy-alpha-D-ribose 1-phosphate [RHEA:36431]

Pathway: purine nucleoside salvage (purine metabolism) in Paraeggerthella hongkongensis.
